# Coenzyme metabolism > NAD/NADP biosynthesis > NAD homeostasis > nicotinate N-methyltransferase (NANMT)

Organism: Oryza sativa Japonica Group
Source: MapMan bin assignment (MapMan store resource 541)

Genes assigned to this bin (1):
- LOC4331197 (nicotinate N-methyltransferase 1-like)

Identifier: 7.9.6.1
Parent bin: Coenzyme metabolism > NAD/NADP biosynthesis > NAD homeostasis
